Iron-sulfur cluster biosynthesis in Moraxella caprae

Class: Cofactor biosynthesis. Proteins placed by automatic annotation (unreviewed entries).

Member: cysteine desulfurase (EC 2.8.1.7). Genes: iscS (NCTC12877_02032, A0A378R151)
  (sulfur carrier)-H + L-cysteine = (sulfur carrier)-SH + L-alanine [RHEA:43892]
